Urea cycle in Vespula germanica

Class: Nitrogen metabolism. Proteins placed by automatic annotation (unreviewed entries).

Sub-pathway: (N(omega)-L-arginino)succinate from L-aspartate and L-citrulline
Step 1 of 1: argininosuccinate synthase (EC 6.3.4.5). Genes: HZH68_009610 (A0A834JWU2)
  L-citrulline + L-aspartate + ATP = 2-(N(omega)-L-arginino)succinate + AMP + diphosphate + H(+) [RHEA:10932]

Sub-pathway: L-ornithine and urea from L-arginine
Step 1 of 1: arginase (EC 3.5.3.1). Genes: HZH68_002888 (A0A834NN82)
  L-arginine + H2O = urea + L-ornithine [RHEA:20569]
